Arabinogalactan biosynthesis - Mycobacterium - Chryseobacterium lactis
KEGG pathway clac00572
Organism: Chryseobacterium lactis (Prokaryotes > Bacteria > Bacteroidota > Chryseobacterium)
Derived from the reference map by orthology, which does not show that the pathway is active here.
Class: Metabolism > Glycan biosynthesis and metabolism

[Reactions]
Decaprenol phosphate + UDP-N-acetyl-D-glucosamine => GlcNAc-pyrophosphoryldecaprenol. UDP-N-acetyl-D-glucosamine + Decaprenol phosphate <=> UMP + GlcNAc-pyrophosphoryldecaprenol (R12075, EC 2.7.8.35). Catalysed by UDP-GlcNAc:undecaprenyl-phosphate/decaprenyl-phosphate GlcNAc-1-phosphate transferase: EG342_03440.
GlcNAc-pyrophosphoryldecaprenol + dTDP-L-rhamnose => Rhamnosyl-N-acetyl-glucosaminyl-decaprenyl diphosphate. dTDP-L-rhamnose + GlcNAc-pyrophosphoryldecaprenol <=> dTDP + Rhamnosyl-N-acetyl-glucosaminyl-decaprenyl diphosphate (R12077, EC 2.4.1.289). Catalysed by N-acetylglucosaminyl-diphospho-decaprenol L-rhamnosyltransferase: EG342_07235.
